Organism: Nonomuraea diastatica. Proteins placed by automatic annotation (unreviewed entries).

Member: apolipoprotein N-acyltransferase (EC 2.3.1.269). Genes: lnt (E1294_48465, A0A4R4VWC4), lnt (E1294_03465, A0A4R4X4V3)
  N-terminal S-1,2-diacyl-sn-glyceryl-L-cysteinyl-[lipoprotein] + a glycerophospholipid = N-acyl-S-1,2-diacyl-sn-glyceryl-L-cysteinyl-[lipoprotein] + a 2-acyl-sn-glycero-3-phospholipid + H(+) [RHEA:48228]

Pathway: lipoprotein biosynthesis (N-acyl transfer) (protein modification) in Nonomuraea diastatica.
